Furfural degradation - Sphingomonas koreensis
KEGG pathway skr00365
Organism: Sphingomonas koreensis (Prokaryotes > Bacteria > Alphaproteobacteria > Sphingomonas)
Projected from a reference pathway through KEGG orthologs, so not all of it need apply to this organism.
Class: Metabolism > Xenobiotics biodegradation and metabolism

Reactions:
Furfural => 2-Furoate. Furfural + H2O + Oxygen <=> 2-Furoate + Hydrogen peroxide (R10212). Catalysed by 5-(hydroxymethyl)furfural/furfural oxidase: BRX40_00090.
5-Hydroxymethyl-2-furaldehyde => 2,5-Furandicarboxylate. 5-Hydroxymethyl-2-furaldehyde + 3 Oxygen + 2 H2O <=> 2,5-Furandicarboxylate + 3 Hydrogen peroxide (R10858, EC 1.1.3.47). Catalysed by 5-(hydroxymethyl)furfural/furfural oxidase: BRX40_00090.
